Selenocysteinyl-tRNA(Sec) biosynthesis in Gloeothece verrucosa PCC 7822

Class: Aminoacyl-tRNA biosynthesis. Proteins placed by automatic annotation (unreviewed entries).

Sub-pathway: L-seryl-tRNA(Sec) from L-serine and tRNA(Sec)
Step 1 of 1: serine--tRNA ligase (EC 6.1.1.11). Genes: serS (Cyan7822_1678, E0U7H2)
  tRNA(Ser) + L-serine + ATP = L-seryl-tRNA(Ser) + AMP + diphosphate + H(+) [RHEA:12292]
  tRNA(Sec) + L-serine + ATP = L-seryl-tRNA(Sec) + AMP + diphosphate + H(+) [RHEA:42580]
